Organism: Natrarchaeobius chitinivorans. Proteins placed by automatic annotation (unreviewed entries).

Sub-pathway: acetate and pyruvate from L-glutamate
Step 1 of 4: methylaspartate mutase (EC 5.4.99.1). Genes: glmS (EA473_06445, A0A3N6M5J2), glmE (EA473_06450, A0A3N6PEP5)
  (2S,3S)-3-methyl-L-aspartate = L-glutamate [RHEA:12857]
Step 2 of 4: methylaspartate ammonia-lyase (EC 4.3.1.2). Genes: EA473_06455 (A0A3N6MMW6)
  (2S,3S)-3-methyl-L-aspartate = mesaconate + NH4(+) [RHEA:12829]

Pathway: L-glutamate degradation via mesaconate pathway (amino-acid degradation) in Natrarchaeobius chitinivorans.
